L-proline degradation into L-glutamate in Comamonas terrigena

Class: Amino-acid degradation. Proteins placed by automatic annotation (unreviewed entries).

Sub-pathway: L-glutamate from L-proline
Step 2 of 2: L-glutamate gamma-semialdehyde dehydrogenase (EC 1.2.1.88). Genes: pruA (CRM82_04630, A0A2A7URQ1)
  L-glutamate 5-semialdehyde + NAD(+) + H2O = L-glutamate + NADH + 2 H(+) [RHEA:30235]
Step 2 of 2: L-glutamate gamma-semialdehyde dehydrogenase (EC 1.2.1.88); proline dehydrogenase (EC 1.5.5.2). Genes: putA (CRM82_10595, A0A2A7UUP2)
  L-glutamate 5-semialdehyde + NAD(+) + H2O = L-glutamate + NADH + 2 H(+) [RHEA:30235]
  L-proline + a quinone = (S)-1-pyrroline-5-carboxylate + a quinol + H(+) [RHEA:23784]
